MapMan bin: Nutrient uptake > nitrogen assimilation > ammonium assimilation > glutamate synthase activities > Fd-dependent glutamate synthase (Fd-GOGAT)
Species: Lotus japonicus
Database: MapMan bin assignment (MapMan store resource 543)
Identifier: 25.1.4.2.1
Parent bin: Nutrient uptake > nitrogen assimilation > ammonium assimilation > glutamate synthase activities

Genes assigned to this bin (1):
- lotjagi1g1v0664300
